Polypeptide chain elongation in Nocardia pseudobrasiliensis

Class: Protein biosynthesis. Proteins placed by automatic annotation (unreviewed entries).

Other members. Genes: efp (DFR76_103506, A0A370I9N2)
